One subsystem of Gut microbiome atlas model msp_0492, a genome-scale metabolic model of unclassified Clostridiales 6 (metagenomic species pangenome msp_0492): 4 reactions.
The model file names no subsystems; reactions are grouped by the subsystem or pathway that their identifiers have in BiGG, VMH, KEGG or MetaCyc, so a group may be only a fragment of its pathway.

- H2O + 3-phosphoadenylylsulfate -> Phosphate + H+ + APS in the cytosol. 3'-Phospho-5'-adenylyl sulfate 3'(2')-phosphohydrolase (EC 3.1.3.7), no gene assigned.
- H2O + O2 + S -> H+ + Sulfite in the cytosol. Sulfur:oxygen oxidoreductase (EC 1.13.11.18), no gene assigned.
- H2O + O2 + Sulfite -> H2O2 + Sulfate + H+ in the cytosol. Sulfite:oxygen oxidoreductase (EC 1.8.3.1), no gene assigned.
- 3 NADPH + 4 H+ + Sulfite -> 3 H2O + 3 NADP + H2S in the cytosol. hydrogen-sulfide:NADP+ oxidoreductase (EC 1.8.1.2, 1.8.2.2), no gene assigned.

Subsystem: Sulfur metabolism